Molybdopterin biosynthesis in Acinetobacter beijerinckii CIP 110307

Class: Cofactor biosynthesis. Proteins placed by automatic annotation (unreviewed entries).

Member: molybdopterin synthase (EC 2.8.1.12). Genes: F933_01106 (N9FKR8)
  2 [molybdopterin-synthase sulfur-carrier protein]-C-terminal-Gly-aminoethanethioate + cyclic pyranopterin phosphate + H2O = molybdopterin + 2 [molybdopterin-synthase sulfur-carrier protein]-C-terminal Gly-Gly + 2 H(+) [RHEA:26333]
Member: molybdopterin molybdotransferase (EC 2.10.1.1). Genes: F933_01104 (N9EBU0)
  adenylyl-molybdopterin + molybdate = Mo-molybdopterin + AMP + H(+) [RHEA:35047]
Member: GTP 3',8-cyclase (EC 4.1.99.22). Genes: moaA (F933_01108, N9ECD5)
  GTP + AH2 + S-adenosyl-L-methionine = (8S)-3',8-cyclo-7,8-dihydroguanosine 5'-triphosphate + 5'-deoxyadenosine + L-methionine + A + H(+) [RHEA:49576]
Other members. Genes: F933_01105 (N9FSW4)
